EMBL GEMs Desulfonatronovibrio hydrogenovorans DSM 9292: Amino acids and related molecules
Organism: Desulfonatronovibrio hydrogenovorans DSM 9292
10 reactions and 6 genes.
The model file names no subsystems; reactions are grouped by the subsystem or pathway that their identifiers have in BiGG, VMH, KEGG or MetaCyc, so a group may be only a fragment of its pathway.

1. Imidazole glycerol 3 phosphate synthase (IG3PS_1), EC 2.4.2.-, 4.1.3.-, 4.3.2.
   L-Glutamine + 5-[(5-phospho-1-deoxyribulos-1-ylamino)methylideneamino]-1-(5-phosphoribosyl)imidazole-4-carboxamide -> 5-Amino-1-(5-Phospho-D-ribosyl)imidazole-4-carboxamide + D-erythro-1-(Imidazol-4-yl)glycerol 3-phosphate + L-Glutamate + 2 H+  (cytosol)
   Genes: WP_028574797.1

2. Imidazoleglycerol phosphate dehydratase (IGPDH_1), EC 4.2.1.19
   D-erythro-1-(Imidazol-4-yl)glycerol 3-phosphate + H+ -> H2O + 3-(Imidazol-4-yl)-2-oxopropyl phosphate  (cytosol)
   Genes: WP_028574598.1

3. Histidinol phosphate transaminase (HSTPTr), EC 2.6.1.9
   L-Glutamate + 3-(Imidazol-4-yl)-2-oxopropyl phosphate -> 2-Oxoglutarate + H+ + L-Histidinol phosphate  (cytosol)
   Genes: WP_028573911.1

4. Ornithine transaminase (ORNTA_1), EC 2.6.1.13
   2-Oxoglutarate + L Ornithine -> L-Glutamate + L-Glutamate 5-semialdehyde  (cytosol)

5. Ornithine transacetylase (ORNTAC_1), EC 2.3.1.35
   N2-Acetyl-L-ornithine + L-Glutamate <-> N-Acetyl-L-glutamate + L Ornithine  (cytosol)
   Genes: WP_035243779.1

6. 5 deoxyribos 5 ylhomocysteinase (RHCYS), EC 4.4.1.21
   H2O + S-Ribosyl-L-homocysteine -> L-Homocysteine + D-Ribose  (cytosol)

7. L methionine R oxide reductase  trdrd (METSR_R1)
   Reduced thioredoxin + L methionine R oxide -> H2O + L-Methionine + Oxidized thioredoxin  (cytosol)
   Genes: WP_028574678.1

8. L methionine R oxide  H2O2 (METSR_R2)
   Hydrogen peroxide + L-Methionine -> H2O + L methionine R oxide  (cytosol)
   Genes: WP_028574678.1

9. L methionine S oxide reductase  H2O2 (METSR_S2)
   Hydrogen peroxide + L-Methionine -> H2O + L Methionine S oxide  (cytosol)
   Genes: WP_051617380.1

10. L methionine S oxide reductase  trdrd (METSR_S1), EC 1.8.4.13, 1.8.4.14
   Reduced thioredoxin + L Methionine S oxide -> H2O + L-Methionine + Oxidized thioredoxin  (cytosol)
   Genes: WP_051617380.1